One subsystem of Paraburkholderia_fungorum_MAG_04_testmultiplegenomes (TheMEMOLab/SalmonMicrobialGenomeAtlas_SMGA), a genome-scale metabolic model of Paraburkholderia fungorum: 4 reactions and 33 genes.
The model file names no subsystems; reactions are grouped by the subsystem or pathway that their identifiers have in BiGG, VMH, KEGG or MetaCyc, so a group may be only a fragment of its pathway.

1. ATP glycerol 3 phosphotransferase, EC 2.7.1.30
   ATP + Glycerol → H+ + ADP + Glycerol 3-phosphate  (cytosol)
   Genes: Paraburkholderia_fungorum_MAG_04__testmultiplegenomes.RAST.CDS.5934 or Paraburkholderia_fungorum_MAG_04__testmultiplegenomes.RAST.CDS.3687

2. ATP glycerone phosphotransferase, EC 2.7.1.29
   ATP + Dihydroxyacetone → H+ + ADP + Dihydroxyacetone phosphate  (cytosol)
   Genes: Paraburkholderia_fungorum_MAG_04__testmultiplegenomes.RAST.CDS.7948

3. Glycerol NAD plus oxidoreductase, EC 1.1.1.-, 1.1.1.1, 1.1.1.21
   NAD+ + Glycerol ⇌ H+ + NADH + D-Glyceraldehyde  (cytosol)
   Genes: Paraburkholderia_fungorum_MAG_04__testmultiplegenomes.RAST.CDS.1562 or Paraburkholderia_fungorum_MAG_04__testmultiplegenomes.RAST.CDS.9427 or Paraburkholderia_fungorum_MAG_04__testmultiplegenomes.RAST.CDS.7910 or Paraburkholderia_fungorum_MAG_04__testmultiplegenomes.RAST.CDS.3464 or Paraburkholderia_fungorum_MAG_04__testmultiplegenomes.RAST.CDS.9193 or Paraburkholderia_fungorum_MAG_04__testmultiplegenomes.RAST.CDS.8596 or Paraburkholderia_fungorum_MAG_04__testmultiplegenomes.RAST.CDS.2659 or Paraburkholderia_fungorum_MAG_04__testmultiplegenomes.RAST.CDS.7587 or Paraburkholderia_fungorum_MAG_04__testmultiplegenomes.RAST.CDS.6507 or Paraburkholderia_fungorum_MAG_04__testmultiplegenomes.RAST.CDS.6672

4. D Glyceraldehyde NAD plus oxidoreductase, EC 1.2.1.3
   H2O + NAD+ + D-Glyceraldehyde → 2 H+ + NADH + glyc_R  (cytosol)
   Genes: Paraburkholderia_fungorum_MAG_04__testmultiplegenomes.RAST.CDS.5557 or Paraburkholderia_fungorum_MAG_04__testmultiplegenomes.RAST.CDS.8610 or Paraburkholderia_fungorum_MAG_04__testmultiplegenomes.RAST.CDS.8922 or Paraburkholderia_fungorum_MAG_04__testmultiplegenomes.RAST.CDS.4758 or Paraburkholderia_fungorum_MAG_04__testmultiplegenomes.RAST.CDS.6901 or Paraburkholderia_fungorum_MAG_04__testmultiplegenomes.RAST.CDS.6962 or Paraburkholderia_fungorum_MAG_04__testmultiplegenomes.RAST.CDS.8230 or Paraburkholderia_fungorum_MAG_04__testmultiplegenomes.RAST.CDS.4759 or Paraburkholderia_fungorum_MAG_04__testmultiplegenomes.RAST.CDS.8595 or Paraburkholderia_fungorum_MAG_04__testmultiplegenomes.RAST.CDS.6695 or Paraburkholderia_fungorum_MAG_04__testmultiplegenomes.RAST.CDS.3885 or Paraburkholderia_fungorum_MAG_04__testmultiplegenomes.RAST.CDS.9377 or Paraburkholderia_fungorum_MAG_04__testmultiplegenomes.RAST.CDS.6636 or Paraburkholderia_fungorum_MAG_04__testmultiplegenomes.RAST.CDS.8341 or Paraburkholderia_fungorum_MAG_04__testmultiplegenomes.RAST.CDS.2532 or Paraburkholderia_fungorum_MAG_04__testmultiplegenomes.RAST.CDS.5446 or Paraburkholderia_fungorum_MAG_04__testmultiplegenomes.RAST.CDS.2964 or Paraburkholderia_fungorum_MAG_04__testmultiplegenomes.RAST.CDS.1396 or Paraburkholderia_fungorum_MAG_04__testmultiplegenomes.RAST.CDS.6506 or Paraburkholderia_fungorum_MAG_04__testmultiplegenomes.RAST.CDS.2674

Subsystem: Glycerolipid metabolism